# Oxidative phosphorylation - Nonomuraea coxensis
KEGG pathway ncx00190
Organism: Nonomuraea coxensis (Prokaryotes > Bacteria > Actinomycetota > Nonomuraea)
Genes are placed on KEGG's reference pathway by orthology. The organism may not use every step.
Class: Metabolism > Energy metabolism

Reactions
* Succinate + Quinone => Fumarate + Hydroquinone. Quinone + Succinate <=> Hydroquinone + Fumarate (R02164, EC 1.3.5.1). Catalysed by succinate dehydrogenase flavoprotein subunit: frdA (Nocox_36750), sdhA (Nocox_36785); succinate dehydrogenase iron-sulfur subunit: frdB1 (Nocox_36745), frdB2 (Nocox_36790); succinate dehydrogenase cytochrome b subunit: Nocox_36755.
* Ubiquinone + NADH + H+ => Ubiquinol + NAD+. Ubiquinone + NADH + H+ + 4 H+ <=> Ubiquinol + NAD+ + 4 H+ (R11945, EC 7.1.1.2). Catalysed by NADH-quinone oxidoreductase subunit A: ndhC1 (Nocox_02105), ndhC2 (Nocox_02445); NADH-quinone oxidoreductase subunit B: nqo1 (Nocox_02110), nqo7 (Nocox_02450); NADH-quinone oxidoreductase subunit C: nuoC1 (Nocox_02115), nuoC2 (Nocox_02455); NADH-quinone oxidoreductase subunit D: nqo2 (Nocox_02120), ndhH (Nocox_41015); NADH-quinone oxidoreductase subunit E: nuoE (Nocox_02125); NADH-quinone oxidoreductase subunit F: nqo3 (Nocox_02130), nqo8 (Nocox_11075); NADH-quinone oxidoreductase subunit G: nqo4 (Nocox_02135); NADH-quinone oxidoreductase subunit H: nqo5 (Nocox_02140), nuoH (Nocox_02460); NADH-quinone oxidoreductase subunit I: nqo6 (Nocox_02145), ndhI (Nocox_02475); NADH-quinone oxidoreductase subunit J: nuoJ1 (Nocox_02150), nuoJ2 (Nocox_02480); NADH-quinone oxidoreductase subunit K: nuoK1 (Nocox_02155), nuoK2 (Nocox_02485); NADH-quinone oxidoreductase subunit L: nuoL (Nocox_02160), Nocox_02490; NADH-quinone oxidoreductase subunit M: ndhD1 (Nocox_02165), ndhD2 (Nocox_02495); NADH-quinone oxidoreductase subunit N: nuoN1 (Nocox_02170), nuoN2 (Nocox_02500).

Other genes on the map
* yjlD1 (Nocox_05365): NADH dehydrogenase-like protein YjlD [K03885; EC 1.6.5.9]
* Nocox_29110: NADH dehydrogenase-like protein [K03885; EC 1.6.5.9]
* yjlD2 (Nocox_30895): NADH dehydrogenase-like protein YjlD [K03885; EC 1.6.5.9]
* ndh (Nocox_34075): NADH dehydrogenase [K03885; EC 1.6.5.9]
* Nocox_37400: NADH dehydrogenase-like protein [K03885; EC 1.6.5.9]
* yjlD3 (Nocox_39995): NADH dehydrogenase-like protein YjlD [K03885; EC 1.6.5.9]
* aioB (Nocox_14635): Arsenite oxidase subunit AioB precursor [K03890; EC 7.1.1.8]
* petB1 (Nocox_14640): Cytochrome b6 [K03891; EC 7.1.1.8]
* petB2 (Nocox_16680): Cytochrome b6 [K03891; EC 7.1.1.8]
* qcrC (Nocox_14630): Menaquinol-cytochrome c reductase cytochrome c subunit [K03889; EC 7.1.1.8]
* ctaB (Nocox_26870): Protoheme IX farnesyltransferase [K02257; EC 2.5.1.141]
* ctaF (Nocox_14605): Cytochrome c oxidase polypeptide 4 [K27109; EC 7.1.1.9]
* ctaE (Nocox_14625): Cytochrome c oxidase subunit 3 [K02276; EC 7.1.1.9]
* ctaD1 (Nocox_14600): Cytochrome c oxidase subunit 1 [K02274; EC 7.1.1.9]
* ctaD2 (Nocox_28890): Cytochrome c oxidase subunit 1 [K02274; EC 7.1.1.9]
* ctaD3 (Nocox_32680): Cytochrome c oxidase subunit 1 [K02274; EC 7.1.1.9]
* ctaC (Nocox_14595): Cytochrome c oxidase subunit 2 precursor [K02275; EC 7.1.1.9]
* ctaA (Nocox_26855): Heme A synthase [K02259; EC 1.17.99.9]
* appC1 (Nocox_13240): Cytochrome bd-II ubiquinol oxidase subunit 1 [K00425; EC 7.1.1.7]
* cydA1 (Nocox_17640): Cytochrome bd-I ubiquinol oxidase subunit 1 [K00425; EC 7.1.1.7]
* cydA2 (Nocox_24445): Cytochrome bd-I ubiquinol oxidase subunit 1 [K00425; EC 7.1.1.7]
* appC2 (Nocox_29580): Cytochrome bd-II ubiquinol oxidase subunit 1 [K00425; EC 7.1.1.7]
* cydA3 (Nocox_38750): Cytochrome bd ubiquinol oxidase subunit 1 [K00425; EC 7.1.1.7]
* cydB1 (Nocox_13245): Cytochrome bd-I ubiquinol oxidase subunit 2 [K00426; EC 7.1.1.7]
* cydB2 (Nocox_17635): Cytochrome bd-I ubiquinol oxidase subunit 2 [K00426; EC 7.1.1.7]
* cydB3 (Nocox_24440): Cytochrome bd-I ubiquinol oxidase subunit 2 [K00426; EC 7.1.1.7]
* cydB4 (Nocox_29585): Cytochrome bd-I ubiquinol oxidase subunit 2 [K00426; EC 7.1.1.7]
* cydB5 (Nocox_38755): Cytochrome bd-I ubiquinol oxidase subunit 2 [K00426; EC 7.1.1.7]
* atpA (Nocox_08015): ATP synthase subunit alpha [K02111; EC 7.1.2.2, 7.2.2.1]
* atpD (Nocox_08025): ATP synthase subunit beta [K02112; EC 7.1.2.2, 7.2.2.1]
* atpG (Nocox_08020): ATP synthase gamma chain [K02115]
* atpH (Nocox_08010): ATP synthase subunit delta [K02113]
* atpC (Nocox_08030): ATP synthase epsilon chain [K02114]
* atpB (Nocox_07995): ATP synthase subunit a [K02108]
* atpF (Nocox_08005): ATP synthase subunit b [K02109]
* atpE (Nocox_08000): ATP synthase subunit c, sodium ion specific [K02110]
* ppa (Nocox_41080): Inorganic pyrophosphatase [K01507; EC 3.6.1.1]
* ppk (Nocox_37580): Polyphosphate kinase [K00937; EC 2.7.4.1]
* Nocox_24475: Polyphosphate kinase 2 (PPK2) [K22468; EC 2.7.4.34]
* Nocox_24555: Polyphosphate kinase 2 (PPK2) [K22468; EC 2.7.4.34]

Modules complete in this genome
* NADH:quinone oxidoreductase, prokaryotes (M00144)
* Cytochrome bc1 complex respiratory unit (M00151)
* Cytochrome c oxidase, prokaryotes (M00155)
* F-type ATPase, prokaryotes and chloroplasts (M00157)
